Protein lipoylation via endogenous pathway in Buttiauxella brennerae ATCC 51605

Class: Protein modification. Proteins placed by automatic annotation (unreviewed entries).

Sub-pathway: protein N(6)-(lipoyl)lysine from octanoyl-[acyl-carrier-protein]
Step 1 of 2: lipoyl(octanoyl) transferase (EC 2.3.1.181). Genes: lipB (M975_0575, A0A1B7IVP9)
  octanoyl-[ACP] + L-lysyl-[protein] = N(6)-octanoyl-L-lysyl-[protein] + holo-[ACP] + H(+) [RHEA:17665]
Step 2 of 2: lipoyl synthase (EC 2.8.1.8). Genes: lipA (M975_0573, A0A1B7IVX1)
  [[Fe-S] cluster scaffold protein carrying a second [4Fe-4S](2+) cluster] + N(6)-octanoyl-L-lysyl-[protein] + 2 oxidized [2Fe-2S]-[ferredoxin] + 2 S-adenosyl-L-methionine + 4 H(+) = [[Fe-S] cluster scaffold protein] + N(6)-[(R)-dihydrolipoyl]-L-lysyl-[protein] + 4 Fe(3+) + 2 hydrogen sulfide + 2 5'-deoxyadenosine + 2 L-methionine + 2 reduced [2Fe-2S]-[ferredoxin] [RHEA:16585]
